S-adenosyl-L-methionine biosynthesis in Herbidospora solisilvae

Class: Amino-acid biosynthesis. Proteins placed by automatic annotation (unreviewed entries).

Sub-pathway: S-adenosyl-L-methionine from L-methionine
Step 1 of 1: methionine adenosyltransferase (EC 2.5.1.6). Genes: metK (GT755_13615, A0A7C9J3E7)
  L-methionine + ATP + H2O = S-adenosyl-L-methionine + phosphate + diphosphate [RHEA:21080]
